A KEGG organism pathway
Organism: Hyphococcus flavus (Prokaryotes > Bacteria > Alphaproteobacteria > Hyphococcus)
Projected from a reference pathway through KEGG orthologs, so not all of it need apply to this organism.

[Reactions]
L-4-Hydroxyphenylglycine + L-Arginine + L-Serine => Nocardicin G. 5 ATP + 3 L-4-Hydroxyphenylglycine + L-Arginine + L-Serine + H2O <=> 5 AMP + 5 Diphosphate + Nocardicin G + L-4-Hydroxyphenylglycyl-L-arginine (R10880). Catalysed by MbtH protein: PUV54_01650.
L-Aspartate => 4-Phospho-L-aspartate. ATP + L-Aspartate <=> ADP + 4-Phospho-L-aspartate (R00480, EC 2.7.2.4). Catalysed by aspartate kinase: PUV54_09910, PUV54_11095.
Sulfate => Adenylyl sulfate. ATP + Sulfate <=> Diphosphate + Adenylyl sulfate (R00529, EC 2.7.7.4). Catalysed by bifunctional enzyme CysN/CysC: cysN (PUV54_12610); sulfate adenylyltransferase subunit 2: cysD (PUV54_12615).
Pyruvate + L-Aspartate 4-semialdehyde => (2S,4S)-4-Hydroxy-2,3,4,5-tetrahydrodipicolinate. L-Aspartate 4-semialdehyde + Pyruvate <=> (2S,4S)-4-Hydroxy-2,3,4,5-tetrahydrodipicolinate + H2O (R10147, EC 4.3.3.7). Catalysed by 4-hydroxy-tetrahydrodipicolinate synthase: dapA (PUV54_11195).
(2S,4S)-4-Hydroxy-2,3,4,5-tetrahydrodipicolinate => 2,3,4,5-Tetrahydrodipicolinate. 2,3,4,5-Tetrahydrodipicolinate + NAD+ + H2O <=> (2S,4S)-4-Hydroxy-2,3,4,5-tetrahydrodipicolinate + NADH + H+ (R04198, EC 1.17.1.8). Catalysed by 4-hydroxy-tetrahydrodipicolinate reductase: dapB (PUV54_05925).
(2S,4S)-4-Hydroxy-2,3,4,5-tetrahydrodipicolinate => 2,3,4,5-Tetrahydrodipicolinate. 2,3,4,5-Tetrahydrodipicolinate + NADP+ + H2O <=> (2S,4S)-4-Hydroxy-2,3,4,5-tetrahydrodipicolinate + NADPH + H+ (R04199, EC 1.17.1.8). Catalysed by 4-hydroxy-tetrahydrodipicolinate reductase: dapB.
(S)-4-Hydroxymandelate => 4-Hydroxyphenylglyoxylate. (S)-4-Hydroxymandelate + Oxygen <=> 4-Hydroxyphenylglyoxylate + Hydrogen peroxide (R06633, EC 1.1.3.46). Catalysed by 4-hydroxymandelate oxidase: PUV54_13505.

[Other genes on the map]
PUV54_04465: aspartate-semialdehyde dehydrogenase [K00133; EC 1.2.1.11]

The pathway described above: Monobactam biosynthesis - Hyphococcus flavus
KEGG pathway hfl00261
Class: Metabolism > Biosynthesis of other secondary metabolites
